UDP-N-acetyl-alpha-D-glucosamine biosynthesis in Acidipila rosea

Class: Nucleotide-sugar biosynthesis. Proteins placed by automatic annotation (unreviewed entries).

Sub-pathway: UDP-N-acetyl-alpha-D-glucosamine from N-acetyl-alpha-D-glucosamine 1-phosphate
Step 1 of 1: UDP-N-acetylglucosamine diphosphorylase (EC 2.7.7.23); glucosamine-1-phosphate N-acetyltransferase (EC 2.3.1.157). Genes: glmU (C7378_0655, A0A4R1LBC6)
  N-acetyl-alpha-D-glucosamine 1-phosphate + UTP + H(+) = UDP-N-acetyl-alpha-D-glucosamine + diphosphate [RHEA:13509]
  alpha-D-glucosamine 1-phosphate + acetyl-CoA = N-acetyl-alpha-D-glucosamine 1-phosphate + CoA + H(+) [RHEA:13725]
